MapMan bin: cell > cycle > peptidylprolyl isomerase
Species: Physcomitrium patens
Database: MapMan bin assignment (MapMan 3, cosmoss V1.6)
Identifier: 31.3.1
Parent bin: cell > cycle

Genes assigned to this bin (63):
- Pp1s323_28V6.1
- Pp1s204_121V6.1
- Pp1s241_58V6.1
- Pp1s170_73V6.1
- Pp1s58_72V6.1
- Pp1s215_83V6.1
- Pp1s396_19V6.1
- Pp1s82_98V6.2
- Pp1s58_72V6.2
- Pp1s26_209V6.1
- Pp1s224_51V6.1
- Pp1s133_102V6.1
- Pp1s19_21V6.1
- Pp1s114_203V6.1
- Pp1s15_267V6.1
- Pp1s37_111V6.1
- Pp1s176_133V6.1
- Pp1s46_106V6.1
- Pp1s45_218V6.1
- Pp1s144_81V6.1
- Pp1s46_106V6.2
- Pp1s70_57V6.1
- Pp1s89_262V6.1
- Pp1s109_70V6.2
- Pp1s150_31V6.1
- Pp1s217_91V6.2
- Pp1s215_109V6.2
- Pp1s241_32V6.1
- Pp1s32_24V6.1
- Pp1s396_19V6.2
- Pp1s109_70V6.1
- Pp1s4_490V6.1
- Pp1s33_64V6.1
- Pp1s82_98V6.1
- Pp1s161_125V6.1
- Pp1s71_165V6.1
- Pp1s219_24V6.1
- Pp1s12_412V6.1
- Pp1s249_62V6.1
- Pp1s37_154V6.1
- Pp1s26_209V6.2
- Pp1s215_109V6.3
- Pp1s382_40V6.1
- Pp1s53_251V6.1
- Pp1s42_264V6.1
- Pp1s282_7V6.1
- Pp1s245_29V6.2
- Pp1s79_181V6.1
- Pp1s347_30V6.2
- Pp1s379_28V6.1
- Pp1s215_109V6.1
- Pp1s245_29V6.1
- Pp1s131_23V6.1
- Pp1s181_43V6.1
- Pp1s71_222V6.1
- Pp1s91_239V6.1
- Pp1s56_27V6.1
- Pp1s279_37V6.1
- Pp1s347_30V6.1
- Pp1s215_83V6.2
- Pp1s196_68V6.1
- Pp1s232_73V6.1
- Pp1s217_91V6.1
